Bacterial secretion system - Lacticaseibacillus casei 12A
KEGG pathway lcx03070
Organism: Lacticaseibacillus casei 12A (Prokaryotes > Bacteria > Bacilli > Lacticaseibacillus)
The steps and any description are KEGG's general ones. This genome's genes are matched to them by orthology.
Class: Environmental Information Processing > Membrane transport

Gram-negative bacteria secrete a wide range of proteins whose functions include biogenesis of organelles, such as pilli and flagella, nutrient acquisition, virulence, and efflux of drugs and other toxins. Six distinct secretion systems have been shown to mediate protein export through the inner and outer membranes of Gram-negative bacteria. These pathways are highly conserved throughout the Gram-negative bacterial species. In Gram-positive bacteria, secreted proteins are commonly translocated across the single membrane by the Sec pathway or the two-arginine (Tat) pathway.

## Genes
- LCA12A_1811: preprotein translocase subunit [K03073]
- LCA12A_2261: preprotein translocase subunit [K03075]
- LCA12A_1975: preprotein translocase subunit [K03076]
- LCA12A_0777: preprotein translocase subunit [K03210]
- LCA12A_0354: preprotein translocase subunit [K03210]
- LCA12A_1205: inner membrane protein translocase component [K03217]
- LCA12A_0614: inner membrane protein translocase component [K03217]
- LCA12A_2217: preprotein translocase [K03070; EC 7.4.2.8]
- LCA12A_1278: signal recognition particle receptor protein [K03110]
- LCA12A_1281: signal recognition particle, subunit Ffh [K03106; EC 3.6.5.4]
